Dorso-ventral axis formation - Notothenia coriiceps (black rockcod)
KEGG pathway ncc04320
Organism: Notothenia coriiceps (black rockcod) (Eukaryotes > Animals > Fishes > other Teleostei)
The steps and any description are KEGG's general ones. This genome's genes are matched to them by orthology.
Class: Organismal Systems > Development and regeneration

Interactions and regulation (reference wiring, genes placed by orthology):
* kras/104950842 [KRAS] activates braf.
* braf phosphorylates map2k1.
* map2k1 phosphorylates mapk3/mapk1.
* mapk3/mapk1 phosphorylates ets1.
* mapk3/mapk1 inhibits etv7/etv6.

Genes:
* piwil1 (104949630): aubergine [K02156]
* fmn2a (104964687): formin-2 [K02184]
* 104959284: neurogenic locus notch homolog protein 1-like [K02599]
* cpeb4 (104951693): cytoplasmic polyadenylation element-binding protein 4 isoform X1 [K02602]
* cpeb1b (104956344): cytoplasmic polyadenylation element-binding protein 1 isoform X1 [K02602]
* cpeb3 (104959798): cytoplasmic polyadenylation element-binding protein 3 [K02602]
* 104961809: cytoplasmic polyadenylation element-binding protein 3-like isoform X1 [K02602]
* 104966061: cytoplasmic polyadenylation element-binding protein 4-like isoform X1 [K02602]
* ets1 (104960968): protein C-ets-1 isoform X1 [K02678]
* etv7 (104941547): transcription factor ETV7-like [K03211]
* etv6 (104942168): transcription factor ETV6-like [K03211]
* braf (104967463): B-Raf proto-oncogene serine/threonine-protein kinase [K04365; EC 2.7.11.1]
* map2k1 (104967860): dual specificity mitogen-activated protein kinase kinase 1 [K04368; EC 2.7.12.2]
* mapk3 (104942729): mitogen-activated protein kinase 1-like [K04371; EC 2.7.11.24]
* mapk1 (104953360): mitogen-activated protein kinase 1 [K04371; EC 2.7.11.24]
* 104950842: GTPase HRas-like [K07827]
* kras (104968078): GTPase KRas isoform X1 [K07827]
* notch2 (104948964): Notch 2 [K20994]
* notch3 (104952487): Notch 3 [K20995]
